Organism: Chondrus crispus
Source: MapMan bin assignment (Mercator4 X4, Ensembl Plants 39)

Genes assigned to this bin (2):
- CHC_T00001092001 (hypothetical protein)
- CHC_T00002849001 (hypothetical protein)

MapMan bin: Protein translocation > nucleus > nucleocytoplasmic transport > nuclear pore complex (NPC) > linker subcomplex > NUP93 scaffold nucleoporin
Identifier: 23.5.1.1.3.1
Parent bin: Protein translocation > nucleus > nucleocytoplasmic transport > nuclear pore complex (NPC) > linker subcomplex
